Arginine biosynthesis - Treponema putidum
KEGG pathway tpk00220
Organism: Treponema putidum (Prokaryotes > Bacteria > Spirochaetota > Treponema)
Derived from the reference map by orthology, which does not show that the pathway is active here.
Class: Metabolism > Amino acid metabolism

Reactions
- L-Glutamate => N-Acetyl-L-glutamate. Acetyl-CoA + L-Glutamate <=> CoA + N-Acetyl-L-glutamate (R00259, EC 2.3.1.1). Catalysed by N-acetylglutamate synthase: JO40_06040.
- Carbamoyl phosphate => L-Citrulline. Carbamoyl phosphate + L-Ornithine <=> Orthophosphate + L-Citrulline (R01398, EC 2.1.3.3). Catalysed by ornithine carbamoyltransferase: JO40_00900.
- L-Glutamate <=> Ammonia. L-Glutamate + NAD+ + H2O <=> 2-Oxoglutarate + Ammonia + NADH + H+ (R00243, EC 1.4.1.3). Catalysed by glutamate dehydrogenase (NAD(P)+): JO40_01865.
- Ammonia <=> Carbamoyl phosphate. ATP + Ammonia + HCO3- <=> ADP + Carbamoyl phosphate + H2O (R00150, EC 2.7.2.2). Catalysed by carbamate kinase: JO40_01455.
- L-Glutamate <=> Ammonia. L-Glutamate + NADP+ + H2O <=> 2-Oxoglutarate + Ammonia + NADPH + H+ (R00248, EC 1.4.1.3). Catalysed by glutamate dehydrogenase (NAD(P)+): JO40_01865.
- L-Arginine <=> L-Citrulline. L-Arginine + H2O <=> L-Citrulline + Ammonia (R00552, EC 3.5.3.6). Catalysed by arginine deiminase: JO40_04785.
- L-Glutamine => Ammonia. L-Glutamine + H2O <=> L-Glutamate + Ammonia (R00256, EC 3.5.1.2). Catalysed by phosphoribosylformylglycinamidine synthase subunit PurQ / glutaminase: JO40_09660.
